Regulon: Rsa1.0_03474.1_g00005.1 targets (part 1 of 2)
Species: Raphanus sativus
Database: PlantRegMap
Method: promoter motif matches that lie in conserved elements or pass the FunTFBS conservation filter

Targets with a functional binding site (FunTFBS) (490):
Rsa1.0_00013.1_g00031.1, Rsa1.0_02943.1_g00002.1, Rsa1.0_00068.1_g00013.1, Rsa1.0_00019.1_g00009.1, Rsa1.0_01001.1_g00003.1, Rsa1.0_00056.1_g00014.1, Rsa1.0_00093.1_g00040.1, Rsa1.0_00467.1_g00017.1, Rsa1.0_00635.1_g00004.1, Rsa1.0_00810.1_g00011.1, Rsa1.0_00237.1_g00001.1, Rsa1.0_00087.1_g00085.1, Rsa1.0_01043.1_g00004.1, Rsa1.0_04852.1_g00005.1, Rsa1.0_00651.1_g00021.1, Rsa1.0_00065.1_g00011.1, Rsa1.0_02043.1_g00012.1, Rsa1.0_03138.1_g00004.1, Rsa1.0_03477.1_g00003.1, Rsa1.0_02601.1_g00001.1, Rsa1.0_00097.1_g00026.1, Rsa1.0_00473.1_g00023.1, Rsa1.0_01308.1_g00008.1, Rsa1.0_00945.1_g00006.1, Rsa1.0_00381.1_g00007.1,
Rsa1.0_00820.1_g00002.1, Rsa1.0_01651.1_g00001.1, Rsa1.0_00472.1_g00015.1, Rsa1.0_03101.1_g00002.1, Rsa1.0_01482.1_g00004.1, Rsa1.0_00383.1_g00036.1, Rsa1.0_00964.1_g00016.1, Rsa1.0_07005.1_g00002.1, Rsa1.0_00024.1_g00022.1, Rsa1.0_03794.1_g00002.1, Rsa1.0_06547.1_g00001.1, Rsa1.0_04741.1_g00006.1, Rsa1.0_00020.1_g00011.1, Rsa1.0_03774.1_g00005.1, Rsa1.0_00190.1_g00045.1, Rsa1.0_00733.1_g00008.1, Rsa1.0_03010.1_g00002.1, Rsa1.0_02545.1_g00005.1, Rsa1.0_03181.1_g00001.1, Rsa1.0_01495.1_g00007.1, Rsa1.0_00183.1_g00012.1, Rsa1.0_03830.1_g00001.1, Rsa1.0_00434.1_g00002.1, Rsa1.0_01136.1_g00001.1, Rsa1.0_00746.1_g00003.1,
Rsa1.0_04248.1_g00004.1, Rsa1.0_00312.1_g00004.1, Rsa1.0_00288.1_g00021.1, Rsa1.0_03005.1_g00001.1, Rsa1.0_00406.1_g00012.1, Rsa1.0_00030.1_g00030.1, Rsa1.0_00278.1_g00013.1, Rsa1.0_01096.1_g00002.1, Rsa1.0_01662.1_g00007.1, Rsa1.0_01495.1_g00010.1, Rsa1.0_00019.1_g00067.1, Rsa1.0_03956.1_g00006.1, Rsa1.0_00470.1_g00015.1, Rsa1.0_03950.1_g00001.1, Rsa1.0_00482.1_g00009.1, Rsa1.0_00497.1_g00012.1, Rsa1.0_05653.1_g00001.1, Rsa1.0_04358.1_g00002.1, Rsa1.0_00214.1_g00009.1, Rsa1.0_02105.1_g00005.1, Rsa1.0_02252.1_g00005.1, Rsa1.0_04394.1_g00004.1, Rsa1.0_01968.1_g00002.1, Rsa1.0_00263.1_g00008.1, Rsa1.0_00472.1_g00016.1,
Rsa1.0_01518.1_g00006.1, Rsa1.0_00782.1_g00006.1, Rsa1.0_03502.1_g00004.1, Rsa1.0_01648.1_g00005.1, Rsa1.0_04563.1_g00004.1, Rsa1.0_00192.1_g00038.1, Rsa1.0_00365.1_g00015.1, Rsa1.0_00426.1_g00014.1, Rsa1.0_00263.1_g00018.1, Rsa1.0_00179.1_g00012.1, Rsa1.0_00067.1_g00029.1, Rsa1.0_00139.1_g00012.1, Rsa1.0_06073.1_g00002.1, Rsa1.0_01052.1_g00005.1, Rsa1.0_00196.1_g00009.1, Rsa1.0_01926.1_g00004.1, Rsa1.0_04827.1_g00002.1, Rsa1.0_00865.1_g00001.1, Rsa1.0_02036.1_g00003.1, Rsa1.0_03828.1_g00003.1, Rsa1.0_00056.1_g00069.1, Rsa1.0_01865.1_g00006.1, Rsa1.0_00401.1_g00014.1, Rsa1.0_02130.1_g00002.1, Rsa1.0_00351.1_g00025.1,
Rsa1.0_01491.1_g00005.1, Rsa1.0_00404.1_g00003.1, Rsa1.0_03391.1_g00003.1, Rsa1.0_00655.1_g00001.1, Rsa1.0_02923.1_g00005.1, Rsa1.0_00631.1_g00008.1, Rsa1.0_00722.1_g00003.1, Rsa1.0_03381.1_g00005.1, Rsa1.0_01606.1_g00004.1, Rsa1.0_00866.1_g00011.1, Rsa1.0_03591.1_g00001.1, Rsa1.0_00057.1_g00007.1, Rsa1.0_00237.1_g00002.1, Rsa1.0_00067.1_g00030.1, Rsa1.0_01478.1_g00004.1, Rsa1.0_01544.1_g00010.1, Rsa1.0_00079.1_g00011.1, Rsa1.0_00950.1_g00001.1, Rsa1.0_00580.1_g00009.1, Rsa1.0_03499.1_g00001.1, Rsa1.0_04599.1_g00003.1, Rsa1.0_01923.1_g00004.1, Rsa1.0_00725.1_g00011.1, Rsa1.0_01194.1_g00006.1, Rsa1.0_00409.1_g00007.1,
Rsa1.0_01140.1_g00004.1, Rsa1.0_00092.1_g00068.1, Rsa1.0_00030.1_g00055.1, Rsa1.0_00037.1_g00019.1, Rsa1.0_00101.1_g00036.1, Rsa1.0_00008.1_g00070.1, Rsa1.0_06078.1_g00001.1, Rsa1.0_00035.1_g00027.1, Rsa1.0_00327.1_g00022.1, Rsa1.0_00079.1_g00010.1, Rsa1.0_00278.1_g00029.1, Rsa1.0_01116.1_g00004.1, Rsa1.0_02008.1_g00007.1, Rsa1.0_00507.1_g00014.1, Rsa1.0_01138.1_g00001.1, Rsa1.0_00592.1_g00012.1, Rsa1.0_04007.1_g00002.1, Rsa1.0_01495.1_g00006.1, Rsa1.0_04800.1_g00004.1, Rsa1.0_05501.1_g00002.1, Rsa1.0_04126.1_g00006.1, Rsa1.0_00627.1_g00004.1, Rsa1.0_00263.1_g00020.1, Rsa1.0_00635.1_g00003.1, Rsa1.0_02544.1_g00001.1,
Rsa1.0_03756.1_g00008.1, Rsa1.0_00104.1_g00036.1, Rsa1.0_00383.1_g00035.1, Rsa1.0_05271.1_g00002.1, Rsa1.0_00127.1_g00032.1, Rsa1.0_00178.1_g00009.1, Rsa1.0_00484.1_g00009.1, Rsa1.0_04852.1_g00006.1, Rsa1.0_00026.1_g00024.1, Rsa1.0_02365.1_g00002.1, Rsa1.0_03292.1_g00002.1, Rsa1.0_00056.1_g00009.1, Rsa1.0_00146.1_g00005.1, Rsa1.0_02727.1_g00001.1, Rsa1.0_00435.1_g00001.1, Rsa1.0_06754.1_g00004.1, Rsa1.0_02000.1_g00005.1, Rsa1.0_01155.1_g00011.1, Rsa1.0_00689.1_g00009.1, Rsa1.0_01424.1_g00003.1, Rsa1.0_00065.1_g00023.1, Rsa1.0_00923.1_g00009.1, Rsa1.0_01043.1_g00003.1, Rsa1.0_01453.1_g00009.1, Rsa1.0_04109.1_g00004.1,
Rsa1.0_00802.1_g00007.1, Rsa1.0_00056.1_g00003.1, Rsa1.0_01850.1_g00002.1, Rsa1.0_05123.1_g00001.1, Rsa1.0_01081.1_g00024.1, Rsa1.0_00057.1_g00024.1, Rsa1.0_00805.1_g00001.1, Rsa1.0_02505.1_g00010.1, Rsa1.0_00111.1_g00037.1, Rsa1.0_01331.1_g00003.1, Rsa1.0_00056.1_g00066.1, Rsa1.0_01238.1_g00005.1, Rsa1.0_00610.1_g00007.1, Rsa1.0_00250.1_g00005.1, Rsa1.0_01046.1_g00011.1, Rsa1.0_05611.1_g00001.1, Rsa1.0_00669.1_g00002.1, Rsa1.0_00763.1_g00007.1, Rsa1.0_00559.1_g00001.1, Rsa1.0_00008.1_g00037.1, Rsa1.0_04079.1_g00001.1, Rsa1.0_04652.1_g00004.1, Rsa1.0_00911.1_g00006.1, Rsa1.0_00108.1_g00003.1, Rsa1.0_01975.1_g00011.1,
Rsa1.0_02975.1_g00005.1, Rsa1.0_01081.1_g00029.1, Rsa1.0_02220.1_g00003.1, Rsa1.0_00179.1_g00062.1, Rsa1.0_02333.1_g00001.1, Rsa1.0_03425.1_g00002.1, Rsa1.0_00135.1_g00003.1, Rsa1.0_00582.1_g00003.1, Rsa1.0_00419.1_g00020.1, Rsa1.0_00089.1_g00004.1, Rsa1.0_00114.1_g00006.1, Rsa1.0_04222.1_g00003.1, Rsa1.0_00571.1_g00004.1, Rsa1.0_00519.1_g00007.1, Rsa1.0_04819.1_g00001.1, Rsa1.0_01452.1_g00010.1, Rsa1.0_01926.1_g00003.1, Rsa1.0_02639.1_g00005.1, Rsa1.0_03663.1_g00001.1, Rsa1.0_06271.1_g00001.1, Rsa1.0_03676.1_g00001.1, Rsa1.0_02365.1_g00006.1, Rsa1.0_00468.1_g00002.1, Rsa1.0_01476.1_g00011.1, Rsa1.0_05305.1_g00003.1,
Rsa1.0_01218.1_g00003.1, Rsa1.0_00503.1_g00018.1, Rsa1.0_00402.1_g00012.1, Rsa1.0_02173.1_g00007.1, Rsa1.0_01966.1_g00005.1, Rsa1.0_00407.1_g00002.1, Rsa1.0_01227.1_g00004.1, Rsa1.0_05906.1_g00004.1, Rsa1.0_00915.1_g00022.1, Rsa1.0_00660.1_g00001.1, Rsa1.0_01943.1_g00003.1, Rsa1.0_00383.1_g00034.1, Rsa1.0_05433.1_g00003.1, Rsa1.0_00251.1_g00010.1, Rsa1.0_02366.1_g00004.1, Rsa1.0_00314.1_g00015.1, Rsa1.0_02477.1_g00003.1, Rsa1.0_00044.1_g00051.1, Rsa1.0_01679.1_g00001.1, Rsa1.0_03381.1_g00004.1, Rsa1.0_00230.1_g00012.1, Rsa1.0_00990.1_g00007.1, Rsa1.0_00751.1_g00006.1, Rsa1.0_00716.1_g00008.1, Rsa1.0_02923.1_g00006.1,
Rsa1.0_02560.1_g00006.1, Rsa1.0_00386.1_g00009.1, Rsa1.0_01308.1_g00009.1, Rsa1.0_04892.1_g00001.1, Rsa1.0_01397.1_g00014.1, Rsa1.0_04851.1_g00001.1, Rsa1.0_00087.1_g00077.1, Rsa1.0_00065.1_g00022.1, Rsa1.0_02012.1_g00005.1, Rsa1.0_05721.1_g00003.1, Rsa1.0_00052.1_g00003.1, Rsa1.0_01221.1_g00005.1, Rsa1.0_00308.1_g00010.1, Rsa1.0_00278.1_g00030.1, Rsa1.0_01376.1_g00006.1, Rsa1.0_00111.1_g00071.1, Rsa1.0_01825.1_g00003.1, Rsa1.0_00448.1_g00007.1, Rsa1.0_00627.1_g00008.1, Rsa1.0_00161.1_g00036.1, Rsa1.0_02861.1_g00007.1, Rsa1.0_04859.1_g00001.1, Rsa1.0_00293.1_g00018.1, Rsa1.0_00064.1_g00035.1, Rsa1.0_00128.1_g00018.1,
Rsa1.0_01157.1_g00006.1, Rsa1.0_01850.1_g00003.1, Rsa1.0_00877.1_g00004.1, Rsa1.0_04502.1_g00002.1, Rsa1.0_00247.1_g00018.1, Rsa1.0_00510.1_g00002.1, Rsa1.0_02834.1_g00004.1, Rsa1.0_00507.1_g00013.1, Rsa1.0_00872.1_g00007.1, Rsa1.0_00470.1_g00014.1, Rsa1.0_01016.1_g00009.1, Rsa1.0_05767.1_g00001.1, Rsa1.0_06488.1_g00001.1, Rsa1.0_00030.1_g00043.1, Rsa1.0_01597.1_g00001.1, Rsa1.0_04576.1_g00003.1, Rsa1.0_00705.1_g00003.1, Rsa1.0_01587.1_g00002.1, Rsa1.0_00037.1_g00015.1, Rsa1.0_00200.1_g00001.1, Rsa1.0_01536.1_g00013.1, Rsa1.0_00398.1_g00019.1, Rsa1.0_04065.1_g00004.1, Rsa1.0_01149.1_g00002.1, Rsa1.0_00220.1_g00016.1,
Rsa1.0_00246.1_g00004.1, Rsa1.0_01949.1_g00001.1, Rsa1.0_00789.1_g00011.1, Rsa1.0_02521.1_g00002.1, Rsa1.0_05346.1_g00004.1, Rsa1.0_00121.1_g00019.1, Rsa1.0_01606.1_g00001.1, Rsa1.0_00028.1_g00010.1, Rsa1.0_01367.1_g00002.1, Rsa1.0_00009.1_g00041.1, Rsa1.0_00117.1_g00015.1, Rsa1.0_00200.1_g00014.1, Rsa1.0_03610.1_g00003.1, Rsa1.0_01991.1_g00003.1, Rsa1.0_00001.1_g00012.1, Rsa1.0_00194.1_g00008.1, Rsa1.0_00933.1_g00008.1, Rsa1.0_05676.1_g00002.1, Rsa1.0_00544.1_g00003.1, Rsa1.0_00087.1_g00112.1, Rsa1.0_01414.1_g00012.1, Rsa1.0_04862.1_g00002.1, Rsa1.0_00294.1_g00024.1, Rsa1.0_00070.1_g00021.1, Rsa1.0_00280.1_g00005.1,
Rsa1.0_01666.1_g00006.1, Rsa1.0_03033.1_g00003.1, Rsa1.0_02499.1_g00008.1, Rsa1.0_00928.1_g00012.1, Rsa1.0_05605.1_g00004.1, Rsa1.0_00410.1_g00005.1, Rsa1.0_00744.1_g00014.1, Rsa1.0_03956.1_g00004.1, Rsa1.0_00273.1_g00027.1, Rsa1.0_00741.1_g00005.1, Rsa1.0_00123.1_g00019.1, Rsa1.0_01505.1_g00001.1, Rsa1.0_00434.1_g00018.1, Rsa1.0_00434.1_g00001.1, Rsa1.0_04876.1_g00004.1, Rsa1.0_00687.1_g00008.1, Rsa1.0_07996.1_g00002.1, Rsa1.0_06242.1_g00002.1, Rsa1.0_03024.1_g00002.1, Rsa1.0_03277.1_g00001.1, Rsa1.0_01354.1_g00007.1, Rsa1.0_01029.1_g00003.1, Rsa1.0_02000.1_g00004.1, Rsa1.0_02931.1_g00004.1, Rsa1.0_01527.1_g00006.1,
Rsa1.0_00344.1_g00019.1, Rsa1.0_00231.1_g00007.1, Rsa1.0_00245.1_g00017.1, Rsa1.0_02195.1_g00003.1, Rsa1.0_03774.1_g00004.1, Rsa1.0_01931.1_g00004.1, Rsa1.0_04159.1_g00002.1, Rsa1.0_00376.1_g00017.1, Rsa1.0_03316.1_g00002.1, Rsa1.0_03503.1_g00001.1, Rsa1.0_02029.1_g00007.1, Rsa1.0_04257.1_g00002.1, Rsa1.0_00067.1_g00052.1, Rsa1.0_00055.1_g00030.1, Rsa1.0_00026.1_g00033.1, Rsa1.0_00527.1_g00007.1, Rsa1.0_00416.1_g00020.1, Rsa1.0_02454.1_g00004.1, Rsa1.0_00196.1_g00008.1, Rsa1.0_03031.1_g00002.1, Rsa1.0_06599.1_g00001.1, Rsa1.0_00063.1_g00024.1, Rsa1.0_00032.1_g00015.1, Rsa1.0_00514.1_g00001.1, Rsa1.0_00537.1_g00015.1,
Rsa1.0_00832.1_g00005.1, Rsa1.0_06303.1_g00002.1, Rsa1.0_04010.1_g00002.1, Rsa1.0_01253.1_g00001.1, Rsa1.0_00008.1_g00051.1, Rsa1.0_00923.1_g00010.1, Rsa1.0_03249.1_g00007.1, Rsa1.0_03313.1_g00003.1, Rsa1.0_06009.1_g00002.1, Rsa1.0_00176.1_g00001.1, Rsa1.0_00734.1_g00010.1, Rsa1.0_00283.1_g00005.1, Rsa1.0_00576.1_g00013.1, Rsa1.0_02085.1_g00001.1, Rsa1.0_03037.1_g00004.1, Rsa1.0_00359.1_g00007.1, Rsa1.0_00201.1_g00015.1, Rsa1.0_00469.1_g00018.1, Rsa1.0_00024.1_g00021.1, Rsa1.0_00620.1_g00014.1, Rsa1.0_03034.1_g00002.1, Rsa1.0_00341.1_g00057.1, Rsa1.0_06393.1_g00001.1, Rsa1.0_02474.1_g00008.1, Rsa1.0_04981.1_g00002.1,
Rsa1.0_00816.1_g00036.1, Rsa1.0_01588.1_g00009.1, Rsa1.0_01485.1_g00010.1, Rsa1.0_00451.1_g00034.1, Rsa1.0_05410.1_g00003.1, Rsa1.0_00589.1_g00024.1, Rsa1.0_00589.1_g00018.1, Rsa1.0_01527.1_g00003.1, Rsa1.0_02499.1_g00009.1, Rsa1.0_00073.1_g00010.1, Rsa1.0_00127.1_g00016.1, Rsa1.0_00817.1_g00014.1, Rsa1.0_04764.1_g00003.1, Rsa1.0_00485.1_g00012.1, Rsa1.0_01023.1_g00001.1, Rsa1.0_00434.1_g00019.1, Rsa1.0_04280.1_g00003.1, Rsa1.0_00098.1_g00015.1, Rsa1.0_00038.1_g00034.1, Rsa1.0_00843.1_g00012.1, Rsa1.0_00044.1_g00015.1, Rsa1.0_00382.1_g00030.1, Rsa1.0_00008.1_g00036.1, Rsa1.0_00075.1_g00022.1, Rsa1.0_04662.1_g00004.1,
Rsa1.0_00004.1_g00029.1, Rsa1.0_01001.1_g00008.1, Rsa1.0_02492.1_g00003.1, Rsa1.0_02407.1_g00004.1, Rsa1.0_01959.1_g00004.1, Rsa1.0_00279.1_g00011.1, Rsa1.0_01853.1_g00003.1, Rsa1.0_00856.1_g00003.1, Rsa1.0_00154.1_g00017.1, Rsa1.0_01701.1_g00015.1, Rsa1.0_00318.1_g00007.1, Rsa1.0_01365.1_g00009.1, Rsa1.0_00002.1_g00084.1, Rsa1.0_03335.1_g00002.1, Rsa1.0_00247.1_g00017.1, Rsa1.0_02592.1_g00001.1, Rsa1.0_00789.1_g00012.1, Rsa1.0_00737.1_g00011.1, Rsa1.0_00294.1_g00023.1, Rsa1.0_02671.1_g00001.1, Rsa1.0_04389.1_g00002.1, Rsa1.0_00627.1_g00005.1, Rsa1.0_02639.1_g00006.1, Rsa1.0_00753.1_g00005.1, Rsa1.0_02868.1_g00002.1,
Rsa1.0_03105.1_g00002.1, Rsa1.0_00190.1_g00044.1, Rsa1.0_01315.1_g00007.1, Rsa1.0_01763.1_g00001.1, Rsa1.0_00876.1_g00004.1, Rsa1.0_01722.1_g00006.1, Rsa1.0_01917.1_g00002.1, Rsa1.0_02302.1_g00002.1, Rsa1.0_00030.1_g00002.1, Rsa1.0_00817.1_g00015.1, Rsa1.0_04668.1_g00001.1, Rsa1.0_00806.1_g00006.1, Rsa1.0_00123.1_g00076.1, Rsa1.0_02068.1_g00009.1, Rsa1.0_00467.1_g00008.1, Rsa1.0_00327.1_g00021.1, Rsa1.0_00453.1_g00013.1, Rsa1.0_00469.1_g00008.1, Rsa1.0_00179.1_g00009.1, Rsa1.0_03992.1_g00004.1, Rsa1.0_00251.1_g00009.1, Rsa1.0_02829.1_g00004.1, Rsa1.0_02944.1_g00002.1, Rsa1.0_00128.1_g00027.1, Rsa1.0_05070.1_g00001.1,
Rsa1.0_00179.1_g00011.1, Rsa1.0_00072.1_g00004.1, Rsa1.0_00069.1_g00028.1, Rsa1.0_00505.1_g00014.1, Rsa1.0_01581.1_g00011.1, Rsa1.0_00367.1_g00014.1, Rsa1.0_04279.1_g00001.1, Rsa1.0_00043.1_g00034.1, Rsa1.0_00107.1_g00054.1, Rsa1.0_02521.1_g00003.1, Rsa1.0_00577.1_g00013.1, Rsa1.0_00768.1_g00002.1, Rsa1.0_00069.1_g00038.1, Rsa1.0_00288.1_g00020.1, Rsa1.0_03572.1_g00005.1

Targets with a motif in a conserved element (1787):
Rsa1.0_00016.1_g00077.1, Rsa1.0_01101.1_g00008.1, Rsa1.0_00476.1_g00024.1, Rsa1.0_02314.1_g00004.1, Rsa1.0_01687.1_g00001.1, Rsa1.0_06549.1_g00002.1, Rsa1.0_02955.1_g00005.1, Rsa1.0_00506.1_g00003.1, Rsa1.0_03037.1_g00003.1, Rsa1.0_00618.1_g00008.1, Rsa1.0_04700.1_g00002.1, Rsa1.0_01559.1_g00010.1, Rsa1.0_00056.1_g00024.1, Rsa1.0_00031.1_g00021.1, Rsa1.0_00175.1_g00026.1, Rsa1.0_00457.1_g00038.1, Rsa1.0_00031.1_g00036.1, Rsa1.0_01411.1_g00005.1, Rsa1.0_01626.1_g00005.1, Rsa1.0_02422.1_g00007.1, Rsa1.0_00077.1_g00012.1, Rsa1.0_00414.1_g00025.1, Rsa1.0_02350.1_g00004.1, Rsa1.0_02157.1_g00012.1, Rsa1.0_01333.1_g00004.1,
Rsa1.0_00030.1_g00014.1, Rsa1.0_00054.1_g00018.1, Rsa1.0_02820.1_g00001.1, Rsa1.0_01997.1_g00013.1, Rsa1.0_05823.1_g00003.1, Rsa1.0_02313.1_g00001.1, Rsa1.0_00188.1_g00007.1, Rsa1.0_00076.1_g00010.1, Rsa1.0_06690.1_g00001.1, Rsa1.0_01981.1_g00005.1, Rsa1.0_00011.1_g00039.1, Rsa1.0_06010.1_g00001.1, Rsa1.0_00101.1_g00050.1, Rsa1.0_01925.1_g00005.1, Rsa1.0_04103.1_g00003.1, Rsa1.0_02185.1_g00003.1, Rsa1.0_06845.1_g00002.1, Rsa1.0_00920.1_g00027.1, Rsa1.0_00005.1_g00023.1, Rsa1.0_00081.1_g00028.1, Rsa1.0_01513.1_g00004.1, Rsa1.0_00017.1_g00116.1, Rsa1.0_00246.1_g00020.1, Rsa1.0_00055.1_g00013.1, Rsa1.0_01704.1_g00002.1,
Rsa1.0_04833.1_g00005.1, Rsa1.0_00006.1_g00062.1, Rsa1.0_00052.1_g00025.1, Rsa1.0_00379.1_g00001.1, Rsa1.0_05130.1_g00004.1, Rsa1.0_01749.1_g00002.1, Rsa1.0_01478.1_g00002.1, Rsa1.0_00030.1_g00050.1, Rsa1.0_00997.1_g00011.1, Rsa1.0_05015.1_g00001.1, Rsa1.0_00112.1_g00016.1, Rsa1.0_01707.1_g00002.1, Rsa1.0_02155.1_g00006.1, Rsa1.0_01137.1_g00007.1, Rsa1.0_04220.1_g00002.1, Rsa1.0_00064.1_g00053.1, Rsa1.0_00305.1_g00005.1, Rsa1.0_00064.1_g00019.1, Rsa1.0_00048.1_g00003.1, Rsa1.0_00088.1_g00030.1, Rsa1.0_01022.1_g00009.1, Rsa1.0_06549.1_g00001.1, Rsa1.0_00396.1_g00007.1, Rsa1.0_00607.1_g00010.1, Rsa1.0_00577.1_g00025.1,
Rsa1.0_00837.1_g00002.1, Rsa1.0_00198.1_g00027.1, Rsa1.0_03813.1_g00001.1, Rsa1.0_06002.1_g00003.1, Rsa1.0_00321.1_g00019.1, Rsa1.0_01549.1_g00001.1, Rsa1.0_04703.1_g00003.1, Rsa1.0_03626.1_g00001.1, Rsa1.0_01034.1_g00011.1, Rsa1.0_06165.1_g00004.1, Rsa1.0_01712.1_g00003.1, Rsa1.0_00611.1_g00011.1, Rsa1.0_04569.1_g00002.1, Rsa1.0_00188.1_g00001.1, Rsa1.0_00087.1_g00069.1, Rsa1.0_02777.1_g00005.1, Rsa1.0_00128.1_g00010.1, Rsa1.0_02030.1_g00006.1, Rsa1.0_04169.1_g00005.1, Rsa1.0_03962.1_g00003.1, Rsa1.0_02869.1_g00004.1, Rsa1.0_02648.1_g00006.1, Rsa1.0_00339.1_g00019.1, Rsa1.0_05054.1_g00003.1, Rsa1.0_05974.1_g00002.1,
Rsa1.0_00269.1_g00031.1, Rsa1.0_00008.1_g00047.1, Rsa1.0_01156.1_g00005.1, Rsa1.0_02020.1_g00014.1, Rsa1.0_02672.1_g00005.1, Rsa1.0_00017.1_g00084.1, Rsa1.0_00920.1_g00026.1, Rsa1.0_00545.1_g00010.1, Rsa1.0_00376.1_g00010.1, Rsa1.0_00025.1_g00009.1, Rsa1.0_01634.1_g00006.1, Rsa1.0_06600.1_g00005.1, Rsa1.0_05407.1_g00001.1, Rsa1.0_00464.1_g00017.1, Rsa1.0_02043.1_g00009.1, Rsa1.0_06298.1_g00003.1, Rsa1.0_02561.1_g00006.1, Rsa1.0_05700.1_g00001.1, Rsa1.0_00851.1_g00010.1, Rsa1.0_00427.1_g00004.1, Rsa1.0_00526.1_g00015.1, Rsa1.0_00371.1_g00015.1, Rsa1.0_00064.1_g00052.1, Rsa1.0_00341.1_g00039.1, Rsa1.0_06044.1_g00001.1,
Rsa1.0_05305.1_g00005.1, Rsa1.0_00165.1_g00006.1, Rsa1.0_06034.1_g00001.1, Rsa1.0_02320.1_g00002.1, Rsa1.0_03368.1_g00004.1, Rsa1.0_04062.1_g00004.1, Rsa1.0_01599.1_g00002.1, Rsa1.0_01292.1_g00009.1, Rsa1.0_00657.1_g00013.1, Rsa1.0_00456.1_g00009.1, Rsa1.0_00066.1_g00012.1, Rsa1.0_00069.1_g00041.1, Rsa1.0_01745.1_g00001.1, Rsa1.0_03890.1_g00007.1, Rsa1.0_01485.1_g00008.1, Rsa1.0_01373.1_g00007.1, Rsa1.0_01113.1_g00001.1, Rsa1.0_00078.1_g00034.1, Rsa1.0_02107.1_g00008.1, Rsa1.0_06445.1_g00001.1, Rsa1.0_04288.1_g00005.1, Rsa1.0_03191.1_g00010.1, Rsa1.0_00821.1_g00011.1, Rsa1.0_00826.1_g00014.1, Rsa1.0_00002.1_g00100.1,
Rsa1.0_04266.1_g00002.1, Rsa1.0_00055.1_g00023.1, Rsa1.0_01620.1_g00003.1, Rsa1.0_02346.1_g00005.1, Rsa1.0_00706.1_g00019.1, Rsa1.0_01077.1_g00010.1, Rsa1.0_06443.1_g00003.1, Rsa1.0_00198.1_g00009.1, Rsa1.0_02389.1_g00006.1, Rsa1.0_03996.1_g00002.1, Rsa1.0_00294.1_g00016.1, Rsa1.0_00689.1_g00007.1, Rsa1.0_00826.1_g00015.1, Rsa1.0_00035.1_g00002.1, Rsa1.0_04110.1_g00003.1, Rsa1.0_01876.1_g00002.1, Rsa1.0_05360.1_g00001.1, Rsa1.0_00071.1_g00021.1, Rsa1.0_02506.1_g00007.1, Rsa1.0_02574.1_g00003.1, Rsa1.0_00991.1_g00017.1, Rsa1.0_01648.1_g00007.1, Rsa1.0_00121.1_g00028.1, Rsa1.0_00882.1_g00004.1, Rsa1.0_00948.1_g00005.1,
Rsa1.0_01434.1_g00001.1, Rsa1.0_01100.1_g00001.1, Rsa1.0_03842.1_g00003.1, Rsa1.0_00427.1_g00011.1, Rsa1.0_00097.1_g00033.1, Rsa1.0_01092.1_g00013.1, Rsa1.0_01148.1_g00011.1, Rsa1.0_00512.1_g00005.1, Rsa1.0_01424.1_g00004.1, Rsa1.0_00201.1_g00013.1, Rsa1.0_06865.1_g00002.1, Rsa1.0_00016.1_g00039.1, Rsa1.0_06021.1_g00002.1, Rsa1.0_01054.1_g00008.1, Rsa1.0_00098.1_g00001.1, Rsa1.0_03668.1_g00005.1, Rsa1.0_01315.1_g00008.1, Rsa1.0_00117.1_g00013.1, Rsa1.0_02520.1_g00003.1, Rsa1.0_00082.1_g00023.1, Rsa1.0_00033.1_g00056.1, Rsa1.0_00131.1_g00025.1, Rsa1.0_01453.1_g00006.1, Rsa1.0_00706.1_g00020.1, Rsa1.0_00575.1_g00011.1,
Rsa1.0_00477.1_g00014.1, Rsa1.0_00722.1_g00011.1, Rsa1.0_00382.1_g00023.1, Rsa1.0_04933.1_g00001.1, Rsa1.0_00047.1_g00035.1, Rsa1.0_00441.1_g00007.1, Rsa1.0_04580.1_g00001.1, Rsa1.0_00226.1_g00009.1, Rsa1.0_00344.1_g00008.1, Rsa1.0_00313.1_g00003.1, Rsa1.0_00654.1_g00012.1, Rsa1.0_00876.1_g00011.1, Rsa1.0_00482.1_g00007.1, Rsa1.0_00087.1_g00026.1, Rsa1.0_04296.1_g00001.1, Rsa1.0_01409.1_g00003.1, Rsa1.0_02226.1_g00006.1, Rsa1.0_00065.1_g00026.1, Rsa1.0_04045.1_g00003.1, Rsa1.0_00111.1_g00019.1, Rsa1.0_00224.1_g00010.1, Rsa1.0_00321.1_g00013.1, Rsa1.0_00051.1_g00034.1, Rsa1.0_00288.1_g00017.1, Rsa1.0_00203.1_g00002.1,
Rsa1.0_01717.1_g00008.1, Rsa1.0_01992.1_g00004.1, Rsa1.0_02013.1_g00003.1, Rsa1.0_00056.1_g00023.1, Rsa1.0_01448.1_g00012.1, Rsa1.0_00190.1_g00023.1, Rsa1.0_01472.1_g00002.1, Rsa1.0_03019.1_g00004.1, Rsa1.0_00097.1_g00021.1, Rsa1.0_00134.1_g00038.1, Rsa1.0_00207.1_g00010.1, Rsa1.0_00347.1_g00003.1, Rsa1.0_00762.1_g00008.1, Rsa1.0_00437.1_g00003.1, Rsa1.0_00526.1_g00011.1, Rsa1.0_00258.1_g00007.1, Rsa1.0_00030.1_g00053.1, Rsa1.0_00212.1_g00010.1, Rsa1.0_00144.1_g00002.1, Rsa1.0_01895.1_g00004.1, Rsa1.0_06509.1_g00001.1, Rsa1.0_03410.1_g00005.1, Rsa1.0_01591.1_g00011.1, Rsa1.0_00223.1_g00015.1, Rsa1.0_03490.1_g00001.1,
Rsa1.0_00065.1_g00009.1, Rsa1.0_04561.1_g00001.1, Rsa1.0_05797.1_g00001.1, Rsa1.0_02916.1_g00003.1, Rsa1.0_04225.1_g00001.1, Rsa1.0_00357.1_g00011.1, Rsa1.0_02884.1_g00005.1, Rsa1.0_00582.1_g00007.1, Rsa1.0_00697.1_g00005.1, Rsa1.0_03605.1_g00003.1, Rsa1.0_02101.1_g00005.1, Rsa1.0_01341.1_g00004.1, Rsa1.0_04013.1_g00003.1, Rsa1.0_02222.1_g00003.1, Rsa1.0_06402.1_g00001.1, Rsa1.0_00033.1_g00036.1, Rsa1.0_00739.1_g00002.1, Rsa1.0_00893.1_g00012.1, Rsa1.0_05735.1_g00001.1, Rsa1.0_01719.1_g00002.1, Rsa1.0_04855.1_g00001.1, Rsa1.0_00394.1_g00026.1, Rsa1.0_01085.1_g00005.1, Rsa1.0_00040.1_g00019.1, Rsa1.0_05579.1_g00003.1,
Rsa1.0_00920.1_g00017.1, Rsa1.0_01128.1_g00008.1, Rsa1.0_00556.1_g00013.1, Rsa1.0_00152.1_g00021.1, Rsa1.0_00071.1_g00054.1, Rsa1.0_00179.1_g00017.1, Rsa1.0_05033.1_g00002.1, Rsa1.0_03619.1_g00001.1, Rsa1.0_03487.1_g00006.1, Rsa1.0_01166.1_g00005.1, Rsa1.0_00512.1_g00019.1, Rsa1.0_00179.1_g00039.1, Rsa1.0_00071.1_g00028.1, Rsa1.0_02306.1_g00001.1, Rsa1.0_00418.1_g00020.1, Rsa1.0_00107.1_g00020.1, Rsa1.0_02128.1_g00007.1, Rsa1.0_03190.1_g00004.1, Rsa1.0_02840.1_g00002.1, Rsa1.0_00911.1_g00004.1, Rsa1.0_00451.1_g00020.1, Rsa1.0_00018.1_g00034.1, Rsa1.0_02425.1_g00004.1, Rsa1.0_00075.1_g00007.1, Rsa1.0_01452.1_g00007.1,
Rsa1.0_00284.1_g00004.1, Rsa1.0_00341.1_g00024.1, Rsa1.0_00894.1_g00002.1, Rsa1.0_04238.1_g00002.1, Rsa1.0_02985.1_g00005.1, Rsa1.0_01791.1_g00005.1, Rsa1.0_00679.1_g00014.1, Rsa1.0_00629.1_g00011.1, Rsa1.0_00546.1_g00002.1, Rsa1.0_04651.1_g00002.1, Rsa1.0_00240.1_g00017.1, Rsa1.0_00549.1_g00003.1, Rsa1.0_00119.1_g00023.1, Rsa1.0_00273.1_g00045.1, Rsa1.0_00193.1_g00006.1, Rsa1.0_02244.1_g00001.1, Rsa1.0_01282.1_g00005.1, Rsa1.0_00753.1_g00009.1, Rsa1.0_00341.1_g00022.1, Rsa1.0_02911.1_g00007.1, Rsa1.0_00512.1_g00006.1, Rsa1.0_00660.1_g00005.1, Rsa1.0_02663.1_g00007.1, Rsa1.0_03330.1_g00001.1, Rsa1.0_00269.1_g00030.1,
Rsa1.0_00201.1_g00002.1, Rsa1.0_03191.1_g00007.1, Rsa1.0_00326.1_g00016.1, Rsa1.0_01907.1_g00004.1, Rsa1.0_06803.1_g00003.1, Rsa1.0_02643.1_g00001.1, Rsa1.0_02867.1_g00003.1, Rsa1.0_01351.1_g00003.1, Rsa1.0_01625.1_g00008.1, Rsa1.0_05708.1_g00001.1, Rsa1.0_00055.1_g00007.1, Rsa1.0_00012.1_g00008.1, Rsa1.0_00772.1_g00008.1, Rsa1.0_00389.1_g00018.1, Rsa1.0_01769.1_g00006.1, Rsa1.0_03552.1_g00002.1, Rsa1.0_00071.1_g00003.1, Rsa1.0_02652.1_g00001.1, Rsa1.0_01598.1_g00007.1, Rsa1.0_00055.1_g00006.1, Rsa1.0_02220.1_g00007.1, Rsa1.0_01964.1_g00002.1, Rsa1.0_01295.1_g00010.1, Rsa1.0_05217.1_g00001.1, Rsa1.0_02303.1_g00005.1,
Rsa1.0_02913.1_g00004.1, Rsa1.0_00254.1_g00017.1, Rsa1.0_01206.1_g00005.1, Rsa1.0_01088.1_g00007.1, Rsa1.0_02170.1_g00008.1, Rsa1.0_00466.1_g00006.1, Rsa1.0_01285.1_g00004.1, Rsa1.0_00192.1_g00041.1, Rsa1.0_04005.1_g00005.1, Rsa1.0_02120.1_g00003.1, Rsa1.0_00011.1_g00017.1, Rsa1.0_01740.1_g00006.1, Rsa1.0_00484.1_g00017.1, Rsa1.0_00130.1_g00017.1, Rsa1.0_00080.1_g00005.1, Rsa1.0_00778.1_g00012.1, Rsa1.0_06735.1_g00002.1, Rsa1.0_04894.1_g00003.1, Rsa1.0_00813.1_g00015.1, Rsa1.0_06279.1_g00002.1, Rsa1.0_00320.1_g00006.1, Rsa1.0_00030.1_g00031.1, Rsa1.0_01602.1_g00006.1, Rsa1.0_00008.1_g00059.1, Rsa1.0_04509.1_g00005.1,
Rsa1.0_01595.1_g00003.1, Rsa1.0_01088.1_g00002.1, Rsa1.0_00437.1_g00007.1, Rsa1.0_00108.1_g00077.1, Rsa1.0_00712.1_g00006.1, Rsa1.0_03982.1_g00005.1, Rsa1.0_03741.1_g00003.1, Rsa1.0_00131.1_g00045.1, Rsa1.0_01168.1_g00011.1, Rsa1.0_01553.1_g00002.1, Rsa1.0_00644.1_g00002.1, Rsa1.0_02663.1_g00012.1, Rsa1.0_00421.1_g00003.1, Rsa1.0_01469.1_g00010.1, Rsa1.0_01983.1_g00007.1, Rsa1.0_02039.1_g00004.1, Rsa1.0_00024.1_g00011.1, Rsa1.0_01120.1_g00007.1, Rsa1.0_06737.1_g00002.1, Rsa1.0_00001.1_g00062.1, Rsa1.0_00091.1_g00024.1, Rsa1.0_01448.1_g00013.1, Rsa1.0_03736.1_g00004.1, Rsa1.0_02085.1_g00005.1, Rsa1.0_00284.1_g00027.1,
Rsa1.0_00112.1_g00017.1, Rsa1.0_03168.1_g00005.1, Rsa1.0_06609.1_g00001.1, Rsa1.0_01108.1_g00005.1, Rsa1.0_00287.1_g00013.1, Rsa1.0_00711.1_g00013.1, Rsa1.0_01559.1_g00011.1, Rsa1.0_02851.1_g00005.1, Rsa1.0_01700.1_g00006.1, Rsa1.0_00891.1_g00002.1, Rsa1.0_01126.1_g00005.1, Rsa1.0_00697.1_g00006.1, Rsa1.0_03295.1_g00003.1, Rsa1.0_00081.1_g00026.1, Rsa1.0_00460.1_g00023.1, Rsa1.0_01492.1_g00008.1, Rsa1.0_00421.1_g00011.1, Rsa1.0_01493.1_g00002.1, Rsa1.0_00999.1_g00014.1, Rsa1.0_02428.1_g00002.1, Rsa1.0_06047.1_g00004.1, Rsa1.0_02808.1_g00001.1, Rsa1.0_04010.1_g00001.1, Rsa1.0_05421.1_g00002.1, Rsa1.0_02937.1_g00007.1,
Rsa1.0_00722.1_g00019.1, Rsa1.0_00112.1_g00006.1, Rsa1.0_00706.1_g00015.1, Rsa1.0_00360.1_g00011.1, Rsa1.0_01656.1_g00003.1, Rsa1.0_03125.1_g00007.1, Rsa1.0_02673.1_g00007.1, Rsa1.0_02414.1_g00001.1, Rsa1.0_00247.1_g00001.1, Rsa1.0_00646.1_g00011.1, Rsa1.0_00382.1_g00016.1, Rsa1.0_00005.1_g00015.1, Rsa1.0_00116.1_g00003.1, Rsa1.0_00345.1_g00003.1, Rsa1.0_03632.1_g00002.1, Rsa1.0_00476.1_g00007.1, Rsa1.0_00201.1_g00012.1, Rsa1.0_03524.1_g00004.1, Rsa1.0_00883.1_g00013.1, Rsa1.0_05081.1_g00002.1, Rsa1.0_01786.1_g00011.1, Rsa1.0_00182.1_g00024.1, Rsa1.0_01951.1_g00006.1, Rsa1.0_01071.1_g00005.1, Rsa1.0_00385.1_g00004.1,
Rsa1.0_06044.1_g00002.1, Rsa1.0_00099.1_g00005.1, Rsa1.0_01162.1_g00010.1, Rsa1.0_00946.1_g00008.1, Rsa1.0_00067.1_g00026.1, Rsa1.0_00056.1_g00067.1, Rsa1.0_00127.1_g00019.1, Rsa1.0_00253.1_g00015.1, Rsa1.0_00215.1_g00009.1, Rsa1.0_01462.1_g00006.1, Rsa1.0_06803.1_g00002.1, Rsa1.0_06784.1_g00001.1, Rsa1.0_00807.1_g00007.1, Rsa1.0_00078.1_g00035.1, Rsa1.0_00698.1_g00002.1, Rsa1.0_02527.1_g00003.1, Rsa1.0_02289.1_g00004.1, Rsa1.0_00551.1_g00006.1, Rsa1.0_01108.1_g00006.1, Rsa1.0_00798.1_g00009.1, Rsa1.0_01233.1_g00003.1, Rsa1.0_04983.1_g00001.1, Rsa1.0_01560.1_g00005.1, Rsa1.0_01531.1_g00008.1, Rsa1.0_02536.1_g00003.1,
Rsa1.0_00067.1_g00064.1, Rsa1.0_00273.1_g00036.1, Rsa1.0_00364.1_g00001.1, Rsa1.0_01987.1_g00007.1, Rsa1.0_03191.1_g00009.1, Rsa1.0_03290.1_g00003.1, Rsa1.0_00089.1_g00058.1, Rsa1.0_00657.1_g00012.1, Rsa1.0_00341.1_g00003.1, Rsa1.0_01352.1_g00008.1, Rsa1.0_00524.1_g00009.1, Rsa1.0_00294.1_g00015.1, Rsa1.0_00008.1_g00077.1, Rsa1.0_00677.1_g00009.1, Rsa1.0_02302.1_g00001.1, Rsa1.0_00437.1_g00002.1, Rsa1.0_00866.1_g00002.1, Rsa1.0_00332.1_g00009.1, Rsa1.0_00434.1_g00017.1, Rsa1.0_06541.1_g00001.1, Rsa1.0_01719.1_g00001.1, Rsa1.0_03280.1_g00007.1, Rsa1.0_00305.1_g00004.1, Rsa1.0_00165.1_g00011.1, Rsa1.0_00753.1_g00006.1,
Rsa1.0_06333.1_g00001.1, Rsa1.0_01121.1_g00008.1, Rsa1.0_02161.1_g00003.1, Rsa1.0_01709.1_g00005.1, Rsa1.0_00458.1_g00010.1, Rsa1.0_00907.1_g00009.1, Rsa1.0_01837.1_g00003.1, Rsa1.0_01191.1_g00003.1, Rsa1.0_01023.1_g00002.1, Rsa1.0_03444.1_g00003.1, Rsa1.0_03191.1_g00008.1, Rsa1.0_00149.1_g00019.1, Rsa1.0_00439.1_g00007.1, Rsa1.0_00416.1_g00021.1, Rsa1.0_00348.1_g00018.1, Rsa1.0_00748.1_g00018.1, Rsa1.0_00179.1_g00033.1, Rsa1.0_00251.1_g00047.1, Rsa1.0_01077.1_g00008.1, Rsa1.0_01405.1_g00012.1, Rsa1.0_01100.1_g00002.1, Rsa1.0_01384.1_g00007.1, Rsa1.0_03780.1_g00001.1, Rsa1.0_01489.1_g00003.1, Rsa1.0_00366.1_g00003.1,
Rsa1.0_05015.1_g00004.1, Rsa1.0_01719.1_g00003.1, Rsa1.0_00339.1_g00006.1, Rsa1.0_00044.1_g00060.1, Rsa1.0_04098.1_g00003.1, Rsa1.0_00773.1_g00003.1, Rsa1.0_00153.1_g00023.1, Rsa1.0_03044.1_g00005.1, Rsa1.0_00489.1_g00009.1, Rsa1.0_00086.1_g00025.1, Rsa1.0_00178.1_g00006.1, Rsa1.0_02235.1_g00007.1, Rsa1.0_00191.1_g00006.1, Rsa1.0_00896.1_g00007.1, Rsa1.0_00067.1_g00044.1, Rsa1.0_00107.1_g00032.1, Rsa1.0_05081.1_g00003.1, Rsa1.0_03692.1_g00001.1, Rsa1.0_01451.1_g00007.1, Rsa1.0_03100.1_g00004.1, Rsa1.0_00116.1_g00024.1, Rsa1.0_04296.1_g00005.1, Rsa1.0_03517.1_g00006.1, Rsa1.0_00176.1_g00026.1, Rsa1.0_01115.1_g00012.1,
Rsa1.0_00360.1_g00016.1, Rsa1.0_03280.1_g00001.1, Rsa1.0_00891.1_g00009.1, Rsa1.0_01335.1_g00003.1, Rsa1.0_03304.1_g00004.1, Rsa1.0_05739.1_g00001.1, Rsa1.0_01779.1_g00006.1, Rsa1.0_00218.1_g00018.1, Rsa1.0_04223.1_g00004.1, Rsa1.0_00960.1_g00003.1, Rsa1.0_03271.1_g00003.1, Rsa1.0_01400.1_g00005.1, Rsa1.0_00040.1_g00023.1, Rsa1.0_03664.1_g00003.1, Rsa1.0_00087.1_g00060.1, Rsa1.0_05979.1_g00002.1, Rsa1.0_00043.1_g00004.1, Rsa1.0_00025.1_g00004.1, Rsa1.0_00660.1_g00004.1, Rsa1.0_01330.1_g00009.1, Rsa1.0_00883.1_g00014.1, Rsa1.0_00172.1_g00011.1, Rsa1.0_00197.1_g00007.1, Rsa1.0_06166.1_g00001.1, Rsa1.0_00224.1_g00012.1,
Rsa1.0_01936.1_g00007.1, Rsa1.0_00533.1_g00005.1, Rsa1.0_06952.1_g00001.1, Rsa1.0_00053.1_g00025.1, Rsa1.0_00093.1_g00033.1, Rsa1.0_00319.1_g00003.1, Rsa1.0_02040.1_g00004.1, Rsa1.0_02126.1_g00002.1, Rsa1.0_03818.1_g00003.1, Rsa1.0_00416.1_g00022.1, Rsa1.0_00031.1_g00041.1, Rsa1.0_01579.1_g00005.1, Rsa1.0_01182.1_g00002.1, Rsa1.0_06807.1_g00001.1, Rsa1.0_03944.1_g00002.1, Rsa1.0_00008.1_g00028.1, Rsa1.0_00926.1_g00025.1, Rsa1.0_00135.1_g00022.1, Rsa1.0_03434.1_g00008.1, Rsa1.0_00273.1_g00010.1, Rsa1.0_01112.1_g00002.1, Rsa1.0_00646.1_g00005.1, Rsa1.0_06513.1_g00001.1, Rsa1.0_00622.1_g00003.1, Rsa1.0_01068.1_g00006.1,
Rsa1.0_00363.1_g00007.1, Rsa1.0_00580.1_g00008.1, Rsa1.0_01908.1_g00005.1, Rsa1.0_00159.1_g00025.1, Rsa1.0_00020.1_g00020.1, Rsa1.0_00020.1_g00019.1, Rsa1.0_01355.1_g00008.1, Rsa1.0_00324.1_g00021.1, Rsa1.0_04643.1_g00002.1, Rsa1.0_04319.1_g00003.1, Rsa1.0_03117.1_g00002.1, Rsa1.0_06887.1_g00001.1, Rsa1.0_01124.1_g00001.1, Rsa1.0_00007.1_g00010.1, Rsa1.0_01126.1_g00013.1, Rsa1.0_00030.1_g00028.1, Rsa1.0_01429.1_g00007.1, Rsa1.0_00044.1_g00041.1, Rsa1.0_00658.1_g00004.1, Rsa1.0_01977.1_g00007.1, Rsa1.0_01323.1_g00005.1, Rsa1.0_00093.1_g00035.1, Rsa1.0_01478.1_g00001.1, Rsa1.0_00402.1_g00004.1, Rsa1.0_02955.1_g00004.1,
Rsa1.0_01651.1_g00007.1, Rsa1.0_00406.1_g00006.1, Rsa1.0_02199.1_g00004.1, Rsa1.0_00268.1_g00012.1, Rsa1.0_00386.1_g00001.1, Rsa1.0_00052.1_g00017.1, Rsa1.0_00997.1_g00005.1, Rsa1.0_00820.1_g00007.1, Rsa1.0_00107.1_g00031.1, Rsa1.0_03925.1_g00001.1, Rsa1.0_02244.1_g00004.1, Rsa1.0_00576.1_g00001.1, Rsa1.0_04526.1_g00003.1, Rsa1.0_00288.1_g00005.1, Rsa1.0_03818.1_g00002.1, Rsa1.0_00006.1_g00043.1, Rsa1.0_00230.1_g00016.1, Rsa1.0_03735.1_g00002.1, Rsa1.0_01854.1_g00005.1, Rsa1.0_03787.1_g00003.1, Rsa1.0_00946.1_g00009.1, Rsa1.0_00655.1_g00015.1, Rsa1.0_03448.1_g00006.1, Rsa1.0_02442.1_g00003.1, Rsa1.0_03127.1_g00004.1
